Protein lipoylation via endogenous pathway in Limimaricola cinnabarinus

Class: Protein modification. Proteins placed by automatic annotation (unreviewed entries).

Sub-pathway: protein N(6)-(lipoyl)lysine from octanoyl-[acyl-carrier-protein]
Step 1 of 2: lipoyl(octanoyl) transferase (EC 2.3.1.181). Genes: lipB (CJ301_03360, A0A2G1MJ23)
  octanoyl-[ACP] + L-lysyl-[protein] = N(6)-octanoyl-L-lysyl-[protein] + holo-[ACP] + H(+) [RHEA:17665]
Step 2 of 2: lipoyl synthase (EC 2.8.1.8). Genes: lipA (CJ301_00590, A0A2G1MJU6)
  [[Fe-S] cluster scaffold protein carrying a second [4Fe-4S](2+) cluster] + N(6)-octanoyl-L-lysyl-[protein] + 2 oxidized [2Fe-2S]-[ferredoxin] + 2 S-adenosyl-L-methionine + 4 H(+) = [[Fe-S] cluster scaffold protein] + N(6)-[(R)-dihydrolipoyl]-L-lysyl-[protein] + 4 Fe(3+) + 2 hydrogen sulfide + 2 5'-deoxyadenosine + 2 L-methionine + 2 reduced [2Fe-2S]-[ferredoxin] [RHEA:16585]
